# Vitamin digestion and absorption - Acanthaster planci (crown-of-thorns starfish)
KEGG pathway aplc04977
Organism: Acanthaster planci (crown-of-thorns starfish) (Eukaryotes > Animals > other Deuterostomes > Echinoderms)
Projected from a reference pathway through KEGG orthologs, so not all of it need apply to this organism.
Class: Organismal Systems > Digestive system

## Interactions and regulation (reference wiring, genes placed by orthology)
  Key: -> activation, -| inhibition, => induced expression, =| repressed expression, --- binding, -+- dissociation, ..> indirect effect, -/- lost interaction, ... state change.
  cubn group (cubn, 110976740 [CUBN], 110978472 [CUBN], 110991164 [CUBN]) --- amn
  Cyanocobalamin/Methylcobalamin/Cobamide coenzyme --- cubn group
  Cyanocobalamin/Methylcobalamin/Cobamide coenzyme --- mmachc

## Genes
  110976740: cubilin-like isoform X1 [K14616]
  110978472: cubilin-like [K14616]
  cubn (110988554): cubilin-like isoform X1 [K14616]
  110991164: uncharacterized protein LOC110991164 [K14616]
  amn (110974271): protein amnionless-like [K18259]
  lmbrd1 (110980657): probable lysosomal cobalamin transporter [K14617]
  abcd4 (110977228): ATP-binding cassette sub-family [K05678; EC 7.6.2.8]
  member: 3-like isoform X1 [K05678; EC 7.6.2.8]
  (ALD),: member 2 [EC:7.6.2.4]
  mmachc (110989375): methylmalonic aciduria and homocystinuria type [K14618; EC 1.16.1.6, 2.5.1.151]
